Target: Prm1
Organism: Rattus norvegicus (translated from human by orthology)
Identifier: P10118
Protein name: Sperm protamine P1

Regulation collected from pathway and interaction resources:
- Phosphorylation at Ser43 by Srpk1 [PhosphoSite]